# Glycosaminoglycan biosynthesis - chondroitin sulfate / dermatan sulfate - Chroicocephalus ridibundus (black-headed gull)
KEGG pathway crid00532
Organism: Chroicocephalus ridibundus (black-headed gull) (Eukaryotes > Animals > Birds > other Neoaves)
Projected from a reference pathway through KEGG orthologs, so not all of it need apply to this organism.
Only part of this genome's gene assignments is listed here.
Class: Metabolism > Glycan biosynthesis and metabolism

[Glycosaminoglycan biosynthesis, linkage tetrasaccharide (module M00057, complete in this genome)]
(1) [Protein]-L-serine => (Xyl)1 (Ser)1. UDP-D-xylose + [Protein]-L-serine <=> UDP + G00154 (R05925, EC 2.4.2.26). Catalysed by protein xylosyltransferase: XYLT1 (134519565), XYLT2 (134523326).
(2) (Xyl)1 (Ser)1 => (Gal)1 (Xyl)1 (Ser)1. UDP-D-galactose + G00154 <=> UDP + G00155 (R05926, EC 2.4.1.133). Catalysed by xylosylprotein 4-beta-galactosyltransferase: B4GALT7 (134521893).
(3) (Gal)1 (Xyl)1 (Ser)1 => (Gal)2 (Xyl)1 (Ser)1. UDP-D-galactose + G00155 <=> UDP + G00156 (R05927, EC 2.4.1.134). Catalysed by galactosylxylosylprotein 3-beta-galactosyltransferase: B3GALT6 (134523989).
(4) (Gal)2 (Xyl)1 (Ser)1 => (Gal)2 (GlcA)1 (Xyl)1 (Ser)1. UDP-D-glucuronate + G00156 <=> UDP + G00157 (R05928, EC 2.4.1.135). Catalysed by galactosylgalactosylxylosylprotein 3-beta-glucuronosyltransferase 3: B3GAT3 (134508097).

[Glycosaminoglycan biosynthesis, chondroitin sulfate backbone (module M00058, complete in this genome)]
(1) (Gal)2 (GlcA)1 (Xyl)1 (Ser)1 => (Gal)2 (GalNAc)1 (GlcA)1 (Xyl)1 (Ser)1. UDP-N-acetyl-D-galactosamine + G00157 <=> UDP + G00158 (R05929, EC 2.4.1.174). Catalysed by chondroitin sulfate N-acetylgalactosaminyltransferase 1/2: CSGALNACT1 (134516693), CSGALNACT2 (134516926).
(2) (Gal)2 (GalNAc)1 (GlcA)1 (Xyl)1 (Ser)1 => (Gal)2 (GalNAc)1 (GlcA)2 (Xyl)1 (Ser)1. UDP-D-glucuronate + G00158 <=> UDP + G00159 (R05931, EC 2.4.1.226). Catalysed by chondroitin polymerizing factor: CHPF (134519056); chondroitin polymerizing factor 2: CHPF2 (134510923); chondroitin sulfate synthase: CHSY3 (134508931), CHSY1 (134520998).
(3) (Gal)2 (GalNAc)1 (GlcA)2 (Xyl)1 (Ser)1 => (Gal)2 (GalNAc)2 (GlcA)2 (Xyl)1 (Ser)1. UDP-N-acetyl-D-galactosamine + G00159 <=> UDP + G00160 (R05932, EC 2.4.1.175). Catalysed by chondroitin polymerizing factor: CHPF; chondroitin sulfate synthase: CHSY3, CHSY1.

[Further reactions]
* Chondroitin <=> Dermatan (R04104, EC 5.1.3.19). Catalysed by chondroitin-glucuronate 5-epimerase: DSEL (134511848), DSE (134513290).

[Other genes on the map]
* CHST11 (134508840): chondroitin 4-sulfotransferase 11 [K01017; EC 2.8.2.5]
* CHST3 (134517906): chondroitin 6-sulfotransferase 3 [K01020; EC 2.8.2.17]
* UST (134513120): dermatan/chondrotin sulfate uronyl 2-O-sulfotransferase UST [K03193; EC 2.8.2.-]
* CHST12 (134519486): chondroitin 4-sulfotransferase 12 [K04742; EC 2.8.2.5]
* CHST7 (134518031): chondroitin 6-sulfotransferase 7 [K04743; EC 2.8.2.17]
* CHST13 (134521664): chondroitin 4-sulfotransferase 13 [K07779; EC 2.8.2.5]
* CHST14 (134515212): dermatan 4-sulfotransferase 1 [K08105; EC 2.8.2.35]
* CHST15 (134517157): N-acetylgalactosamine 4-sulfate 6-O-sulfotransferase [K08106; EC 2.8.2.33]

[Modules complete in this genome]
* Glycosaminoglycan biosynthesis, linkage tetrasaccharide (M00057)
* Glycosaminoglycan biosynthesis, chondroitin sulfate backbone (M00058)
